Organism: Oryza glaberrima

Inferred computationally, by protein orthology, from the curated rice pathway; names of forms and residue numbers follow that pathway's proteins.

Steps (the source gives no order):

Step 1. delphinidin 3,5,3'-triglucoside+caffeoyl-CoA->delphinidin 3-O-glucosyl-5-O-caffeoylglucoside-3'-O-glucoside+coenzyme A
Reaction: delphinidin 3,5,3'-triglucoside + caffeoyl-CoA => delphinidin 3-O-glucosyl-5-O-caffeoylglucoside-3'-O-glucoside + CoA-SH
Compartment: cytosol
Catalyst: ORGLA04G0217700, acyltransferase activity, transferring groups other than amino-acyl groups (EC 2.3.1)
Where:
  delphinidin 3,5,3'-triglucoside = delphinidin 3,3',5-tri-O-glucoside
  CoA-SH = coenzyme A(4-)

Step 2. delphinidin-3,5-diglucoside+caffeoyl-CoA->delphinidin 3-O-glucosyl-5-O-caffeoylglucoside+coenzyme A
Reaction: delphinidin-3,5-diglucoside + caffeoyl-CoA => delphinidin 3-O-glucosyl-5-O-caffeoylglucoside + CoA-SH
Compartment: cytosol
Catalyst: ORGLA04G0217700, anthocyanin 5-(6'''-hydroxycinnamoyltransferase) activity (EC 2.3.1.153)

Members (1): ORGLA04G0217700

Name of the pathway: Gentiodelphin biosynthesis
Plant Reactome R-OGL-1119550; GO: anthocyanin-containing compound biosynthetic process (GO:0009718)

Parent pathway: Secondary metabolism